Secondary metabolism > phenolics > flavonoid biosynthesis > polyketide/acetate pathway > 3-ketoacyl-CoA thiolase (KAT)
Oryza brachyantha, MapMan bin assignment (PLAZA 5.0)

Identifier: 9.2.2.1.3
Parent bin: Secondary metabolism > phenolics > flavonoid biosynthesis > polyketide/acetate pathway

Genes assigned to this bin (2):
- LOC102707435 (3-ketoacyl-CoA thiolase 2, peroxisomal-like)
- LOC102720408 (3-ketoacyl-CoA thiolase 2, peroxisomal)
